A KEGG organism pathway
Organism: Nitrosospira sp. NRS527 (Prokaryotes > Bacteria > Betaproteobacteria > Nitrosospira)
Derived from the reference map by orthology, which does not show that the pathway is active here.

## Interactions and regulation (reference wiring, genes placed by orthology)
  Key: -> activation, -| inhibition, => induced expression, =| repressed expression, --- binding, -+- dissociation, ..> indirect effect, -/- lost interaction, ... state change.
  NNRS527_00695 [acrA] group (NNRS527_00695 [acrA], NNRS527_00698 [acrA], NNRS527_00928 [acrA], NNRS527_01416 [acrA], NNRS527_01634 [acrA]) --- NNRS527_00694 [acrB] group (NNRS527_00694 [acrB], NNRS527_00697 [acrB], NNRS527_00929 [acrB], NNRS527_01415 [acrB], NNRS527_01635 [acrB])
  the complex of NNRS527_00695 [acrA] group + NNRS527_00694 [acrB] group --- NNRS527_02448 [tolC]
  NNRS527_02357 [lpxA] -> KDO2-lipid A

## Genes
  NNRS527_02755: N-acetylmuramoyl-L-alanine amidase AmiC [K01448; EC 3.5.1.28]
  NNRS527_01973: Periplasmic serine endoprotease DegP [K04771; EC 3.4.21.107]
  NNRS527_02672: Thiol:disulfide interchange protein DsbA [K03673; EC 1.8.4.15]
  NNRS527_02084: Peptidyl-prolyl cis-trans isomerase B [K03767; EC 5.2.1.8]
  NNRS527_00695: Multidrug resistance protein MexA [K03585]
  NNRS527_00698: Multidrug resistance protein MdtA [K03585]
  NNRS527_00928: Multidrug resistance protein MdtA [K03585]
  NNRS527_01416: Multidrug resistance protein MdtA [K03585]
  NNRS527_01634: Multidrug resistance protein MdtA [K03585]
  NNRS527_00694: Efflux pump membrane transporter BepE [K18138]
  NNRS527_00697: Efflux pump membrane transporter BepE [K18138]
  NNRS527_00929: Cation efflux system protein CusA [K18138]
  NNRS527_01415: Multidrug resistance protein MdtC [K18138]
  NNRS527_01635: Multidrug resistance protein MdtC [K18138]
  NNRS527_02448: Outer membrane protein TolC [K12340]
  NNRS527_02357: Acyl-[acyl-carrier-protein]--UDP-N-acetylglucosamine O-acyltransferase [K00677; EC 2.3.1.129]

This pathway is Cationic antimicrobial peptide (CAMP) resistance - Nitrosospira sp. NRS527.
KEGG pathway niz01503
Class: Human Diseases > Drug resistance: antimicrobial
